N-acetylneuraminate degradation in Photobacterium aquimaris

Class: Amino-sugar metabolism. Proteins placed by automatic annotation (unreviewed entries).

Sub-pathway: D-fructose 6-phosphate from N-acetylneuraminate
Step 3 of 5: N-acylglucosamine-6-phosphate 2-epimerase (EC 5.1.3.9). Genes: nanE (PAQU9191_02232, A0A1Y6KXY0), nanE2 (PAQU9191_02735, A0A1Y6KZ29)
  an N-acyl-D-glucosamine 6-phosphate = an N-acyl-D-mannosamine 6-phosphate [RHEA:23932]
Step 5 of 5: glucosamine-6-phosphate deaminase (EC 3.5.99.6). Genes: nagB (PAQU9191_00221, A0A1B8I251)
  alpha-D-glucosamine 6-phosphate + H2O = beta-D-fructose 6-phosphate + NH4(+) [RHEA:12172]
